Fructose and mannose metabolism in unclassified Parabacteroides (metagenomic species pangenome msp_0590)
Subsystem of Gut microbiome atlas model msp_0590, a genome-scale metabolic model of unclassified Parabacteroides (metagenomic species pangenome msp_0590). It holds 7 reactions.
The model file names no subsystems; reactions are grouped by the subsystem or pathway that their identifiers have in BiGG, VMH, KEGG or MetaCyc, so a group may be only a fragment of its pathway.

- ATP + D-Mannose → ADP + D-mannose-6-phosphate in the cytosol. ATP:D-glucose 6-phosphotransferase (EC 2.7.1.1, 2.7.1.7), no gene assigned.
- D-mannose-6-phosphate ⇌ D-Mannose1-phosphate in the cytosol. D-Mannose 6-phosphate 1,6-phosphomutase (EC 5.4.2.8), no gene assigned.
- GTP + D-Mannose1-phosphate ⇌ PPi + GDP-mannose in the cytosol. GTP:alpha-D-mannose-1-phosphate guanylyltransferase (EC 2.7.7.13), no gene assigned.
- GDP-mannose → H2O + GDP-4-dehydro-D-rhamnose in the cytosol. GDPmannose 4,6-hydro-lyase (EC 4.2.1.47), no gene assigned.
- NADPH + H+ + GDP-4-dehydro-D-rhamnose → NADP + GDP-L-fucose in the cytosol. GDP-L-fucose:NADP+ 4-oxidoreductase (3,5-epimerizing) (EC 1.1.1.271), no gene assigned.
- D-fructose-1-phosphate → Glycerone-phosphate + D-Glyceraldehyde in the cytosol. D-Fructose 1-phosphate D-glyceraldehyde-3-phosphate-lyase (EC 4.1.2.13), no gene assigned.
- ATP + L-Fucose ⇌ ADP + L-Fucose 1-phosphate in the cytosol. ATP:6-deoxy-L-galactose 1-phosphotransferase (EC 2.7.1.52), no gene assigned.